Lipoate biosynthesis in Leptospirillum ferriphilum ML-04

Genome GCF_000299235.1 (Other_Bacteria); 2 of 3 orthologous groups present.

- LipA, Lipoate synthase (COG0320; EC 2.8.1.8): LFML04_RS10685 (WP_014961895.1, 316 aa)
  [[Fe-S] cluster scaffold protein carrying a second [4Fe-4S](2+) cluster] + N(6)-octanoyl-L-lysyl-[protein] + 2 oxidized [2Fe-2S]-[ferredoxin] + 2 S-adenosyl-L-methionine + 4 H(+) = [[Fe-S] cluster scaffold protein] + N(6)-[(R)-dihydrolipoyl]-L-lysyl-[protein] + 4 Fe(3+) + 2 hydrogen sulfide + 2 5'-deoxyadenosine + 2 L-methionine + 2 reduced [2Fe-2S]-[ferredoxin]
- LplA, Lipoate-protein ligase A (COG0095; EC 6.3.1.20): LFML04_RS01050 (WP_014959984.1, 209 aa)
  L-lysyl-[lipoyl-carrier protein] + (R)-lipoate + ATP = N(6)-[(R)-lipoyl]-L-lysyl-[lipoyl-carrier protein] + AMP + diphosphate + H(+)
Not found in this genome: LipB (COG0321)
